MapMan bin: Vesicle trafficking > retrograde trafficking > Coat protein I (COPI) coatomer machinery > coat protein recruiting > ARF-GTPase guanyl-nucleotide exchange > ARF-GEF factor (GBF)
Species: Spirodela polyrhiza
Database: MapMan bin assignment (MapMan store resource 545)
Identifier: 22.2.1.2.2.1
Parent bin: Vesicle trafficking > retrograde trafficking > Coat protein I (COPI) coatomer machinery > coat protein recruiting > ARF-GTPase guanyl-nucleotide exchange

Genes assigned to this bin (2):
- spipo21g0014700
- spipo3g0098500
